Pathway: C5-Branched dibasic acid metabolism - Thermostichus vulcanus
KEGG pathway tvn00660
Organism: Thermostichus vulcanus (Prokaryotes > Bacteria > Cyanobacteriota > Thermostichus)
The steps and any description are KEGG's general ones. This genome's genes are matched to them by orthology.
Class: Metabolism > Carbohydrate metabolism

[Isoleucine biosynthesis, pyruvate => 2-oxobutanoate (module M00535, partly present)]
(1) Pyruvate => (R)-2-Methylmalate. Reaction R07399. No gene is listed for this step.
(2) (R)-2-Methylmalate <=> 2-Methylmaleate. (R)-2-Methylmalate <=> 2-Methylmaleate + H2O (R03896, EC 4.2.1.35). Catalysed by 3-isopropylmalate/(R)-2-methylmalate dehydratase large subunit: leuC (NIES2134_110110); 3-isopropylmalate/(R)-2-methylmalate dehydratase small subunit: NIES2134_113740.
(3) 2-Methylmaleate <=> D-erythro-3-Methylmalate. 2-Methylmaleate + H2O <=> D-erythro-3-Methylmalate (R03898, EC 4.2.1.35). Catalysed by 3-isopropylmalate/(R)-2-methylmalate dehydratase large subunit: leuC; 3-isopropylmalate/(R)-2-methylmalate dehydratase small subunit: NIES2134_113740.
(4) D-erythro-3-Methylmalate <=> 2-Oxobutanoate. 2-Oxobutanoate + CO2 + NADH + H+ <=> D-erythro-3-Methylmalate + NAD+ (R00994, EC 1.1.1.85). Catalysed by 3-isopropylmalate dehydrogenase: leuB (NIES2134_115320).

[Further reactions]
  Pyruvate => (S)-2-Acetolactate. (S)-2-Acetolactate + CO2 <=> 2 Pyruvate (R00226, EC 2.2.1.6). Catalysed by acetolactate synthase I/II/III large subunit: ilvG (NIES2134_112600), ilvB (NIES2134_117490); acetolactate synthase I/III small subunit: ilvN (NIES2134_110400).
